Carbohydrate-active enzymes of one genome, by CAZy family (locus or protein name [GenBank protein]).
Glycoside Hydrolases (GH) in 35 proteins; GlycosylTransferases (GT) in 21 proteins; Carbohydrate Esterases (CE) in 2 proteins; Carbohydrate-Binding Modules (CBM) in 8 proteins

GH1 (1): KB236_00420 [UIF29271.1]
GH2 (3): KB236_10865 (UidA) [UIF29005.1]; KB236_07940 (UidA) [UIF28477.1]; KB236_10090 [UIF28865.1]
GH3 (2): KB236_09615 [UIF28780.1]; KB236_07440 [UIF28381.1]
GH5 (2): KB236_08705 [UIF28618.1]; KB236_03430 [UIF29801.1]
GH8 (1): KB236_07490 [UIF28391.1]
GH13 (2): KB236_10385 [UIF28922.1]; KB236_11115 [UIF29051.1]
GH25 (5): KB236_11075 [UIF29043.1]; KB236_07475 [UIF28388.1]; KB236_05635 [UIF30183.1]; KB236_00155 [UIF29223.1]; KB236_12170 [UIF30445.1]
GH28 (1): KB236_09325 [UIF30336.1]
GH30 (1): KB236_09985 [UIF28849.1]
GH31 (3): KB236_09105 [UIF28693.1]; KB236_00405 (YicI) [UIF29268.1]; KB236_09305 [UIF28732.1]
GH36 (1): KB236_03505 [UIF29815.1]
GH42 (1): KB236_08715 [UIF28620.1]
GH43+CBM91 (2): KB236_09515 [UIF28763.1]; KB236_03435 [UIF29802.1]
GH59 (1): KB236_07930 [UIF28475.1]
GH65 (3): KB236_05260 [UIF30133.1]; KB236_11385 [UIF29100.1]; KB236_10410 [UIF28927.1]
GH73 (2): KB236_01655 [UIF29490.1]; KB236_06795 [UIF28261.1]
GH120 (1): KB236_08670 [UIF28611.1]
GH126 (1): KB236_08155 [UIF28516.1]
GH154 (1): KB236_07945 [UIF28478.1]
GHnc (1): KB236_12205 [UIF30451.1]
GT2 (6): KB236_11510 [UIF29121.1]; KB236_05580 [UIF30173.1]; KB236_02700 [UIF29664.1]; KB236_01170 (fragment) [UIF30254.1]; KB236_01165 [UIF29402.1]; KB236_11065 [UIF30364.1]
GT4 (6): KB236_05425 [UIF30148.1]; KB236_05010 [UIF30088.1]; KB236_05420 [UIF30147.1]; KB236_05040 (Asp1) [UIF30094.1]; KB236_05035 [UIF30093.1]; KB236_05045 [UIF30095.1]
GT8 (3): KB236_07585 [UIF28409.1]; KB236_07590 [UIF28410.1]; KB236_07595 [UIF28411.1]
GT26 (1): KB236_00820 [UIF29338.1]
GT28 (1): KB236_04925 (MurG) [UIF30072.1]
GT51 (2): KB236_03495 [UIF29813.1]; KB236_05145 [UIF30114.1]
GT119 (2): KB236_04680 [UIF30026.1]; KB236_02015 [UIF29554.1]
CE4 (1): KB236_09480 [UIF28758.1]
CE9 (1): KB236_00805 (NagA) [UIF29335.1]
CBM50 (5): KB236_00015 [UIF29198.1]; KB236_00085 [UIF29212.1]; KB236_09170 [UIF28706.1]; KB236_09175 [UIF28707.1]; KB236_03930 [UIF30282.1]
CBM50+CBM50 (1): KB236_04755 [UIF30291.1]

This is Levilactobacillus brevis M10.